CHMP2A: predicted functional interactions
Reactome functional interaction network. Organism: Homo sapiens.

- CHMP2A has a predicted functional interaction (classifier score) with CHMP1B (0.98), CHMP4BP1 (0.95), MITD1 (0.94), RAB11A (0.89), RANBP2 (0.89).